Protein translocation > nucleus > nucleocytoplasmic transport > nuclear pore complex (NPC) > linker subcomplex > scaffold nucleoporin (NUP88)
Musa acuminata, MapMan bin assignment (PLAZA 5.0)

Identifier: 23.5.1.1.3.2
Parent bin: Protein translocation > nucleus > nucleocytoplasmic transport > nuclear pore complex (NPC) > linker subcomplex

Genes assigned to this bin (1):
- Ma06_g18460
